A KEGG organism pathway
Organism: Pseudomonas mosselii (Prokaryotes > Bacteria > other Gammaproteobacteria > Pseudomonas)
Derived from the reference map by orthology, which does not show that the pathway is active here.
Only part of this genome's gene assignments is listed here.

Genes
- petA (CLJ08_17630): ubiquinol-cytochrome c reductase iron-sulfur subunit [K00411; EC 7.1.1.8]

Name of this pathway: Efferocytosis - Pseudomonas mosselii
KEGG pathway pmol04148
Class: Cellular Processes > Transport and catabolism
